# Glycerophospholipid metabolism - Chelatococcus daeguensis
KEGG pathway cdq00564
Organism: Chelatococcus daeguensis (Prokaryotes > Bacteria > Alphaproteobacteria > Chelatococcus)
Projected from a reference pathway through KEGG orthologs, so not all of it need apply to this organism.
Class: Metabolism > Lipid metabolism

## Phosphatidylcholine (PC) biosynthesis, PE => PC (module M00091, complete in this genome)
(1) Phosphatidylethanolamine => Phosphatidyl-N-methylethanolamine. S-Adenosyl-L-methionine + Phosphatidylethanolamine <=> S-Adenosyl-L-homocysteine + Phosphatidyl-N-methylethanolamine (R02056, EC 2.1.1.17). Catalysed by phosphatidylethanolamine/phosphatidyl-N-methylethanolamine N-methyltransferase: BOQ54_16690, BOQ54_15630, BOQ54_01835.
(2) Phosphatidyl-N-methylethanolamine => Phosphatidyl-N-dimethylethanolamine. S-Adenosyl-L-methionine + Phosphatidyl-N-methylethanolamine <=> S-Adenosyl-L-homocysteine + Phosphatidyl-N-dimethylethanolamine (R03424, EC 2.1.1.71). Catalysed by phosphatidylethanolamine/phosphatidyl-N-methylethanolamine N-methyltransferase: BOQ54_16690, BOQ54_15630, BOQ54_01835.
(3) Phosphatidyl-N-dimethylethanolamine => Phosphatidylcholine. S-Adenosyl-L-methionine + Phosphatidyl-N-dimethylethanolamine <=> S-Adenosyl-L-homocysteine + Phosphatidylcholine (R01320, EC 2.1.1.71). Catalysed by phosphatidylethanolamine/phosphatidyl-N-methylethanolamine N-methyltransferase: BOQ54_16690, BOQ54_15630, BOQ54_01835.

## Phosphatidylethanolamine (PE) biosynthesis, PA => PS => PE (module M00093, complete in this genome)
(1) Phosphatidate => CDP-diacylglycerol. CTP + Phosphatidate <=> Diphosphate + CDP-diacylglycerol (R01799, EC 2.7.7.41). Catalysed by phosphatidate cytidylyltransferase: BOQ54_09225.
(2) CDP-diacylglycerol => Phosphatidylserine. CDP-diacylglycerol + L-Serine <=> CMP + Phosphatidylserine (R01800, EC 2.7.8.8). Catalysed by CDP-diacylglycerol---serine O-phosphatidyltransferase: BOQ54_07165.
(3) Phosphatidylserine => Phosphatidylethanolamine. Phosphatidylserine <=> Phosphatidylethanolamine + CO2 (R02055, EC 4.1.1.65). Catalysed by phosphatidylserine decarboxylase: BOQ54_07160.

## Further reactions
  1,2-Diacyl-sn-glycerol => Phosphatidate. ATP + 1,2-Diacyl-sn-glycerol <=> ADP + Phosphatidate (R02240, EC 2.7.1.107). Catalysed by diacylglycerol kinase (ATP): BOQ54_07070.
  sn-Glycero-3-phosphocholine => sn-Glycerol 3-phosphate + Choline. sn-Glycero-3-phosphocholine + H2O <=> Choline + sn-Glycerol 3-phosphate (R01030, EC 3.1.4.46). Catalysed by glycerophosphoryl diester phosphodiesterase: BOQ54_13935.
  sn-Glycerol 3-phosphate <=> Glycerone phosphate. sn-Glycerol 3-phosphate + NAD+ <=> Glycerone phosphate + NADH + H+ (R00842, EC 1.1.1.94). Catalysed by glycerol-3-phosphate dehydrogenase (NAD(P)+): BOQ54_02065.
  1-Acyl-sn-glycerol 3-phosphate => Phosphatidate. Phosphatidate + CoA <=> 1-Acyl-sn-glycerol 3-phosphate + Acyl-CoA (R02241, EC 2.3.1.51). Catalysed by 1-acyl-sn-glycerol-3-phosphate acyltransferase: BOQ54_02815.
  sn-Glycerol 3-phosphate <=> Glycerone phosphate. sn-Glycerol 3-phosphate + NADP+ <=> Glycerone phosphate + NADPH + H+ (R00844, EC 1.1.1.94). Catalysed by glycerol-3-phosphate dehydrogenase (NAD(P)+): BOQ54_02065.
  sn-Glycerol 3-phosphate <=> Glycerone phosphate. sn-Glycerol 3-phosphate + FAD <=> Glycerone phosphate + FADH2 (R00848, EC 1.1.5.3). Catalysed by glycerol-3-phosphate dehydrogenase: BOQ54_01295.
  sn-Glycerol 3-phosphate => 1-Acyl-sn-glycerol 3-phosphate. Acyl phosphate + sn-Glycerol 3-phosphate <=> 1-Acyl-sn-glycerol 3-phosphate + Orthophosphate (R12241, EC 2.3.1.275). Catalysed by acyl phosphate:glycerol-3-phosphate acyltransferase: BOQ54_10610.
  Ethanolamine <=> Acetaldehyde. Ethanolamine <=> Acetaldehyde + Ammonia (R00749, EC 4.3.1.7). Catalysed by ethanolamine ammonia-lyase large subunit: BOQ54_17020; ethanolamine ammonia-lyase small subunit: BOQ54_17015.
  sn-Glycero-3-phosphoethanolamine => Ethanolamine + sn-Glycerol 3-phosphate. sn-Glycero-3-phosphoethanolamine + H2O <=> Ethanolamine + sn-Glycerol 3-phosphate (R01470, EC 3.1.4.46). Catalysed by glycerophosphoryl diester phosphodiesterase: BOQ54_13935.
  CDP-diacylglycerol + Phosphatidylglycerol => Cardiolipin. Phosphatidylglycerol + CDP-diacylglycerol <=> Cardiolipin + CMP (R02030, EC 2.7.8.41). Catalysed by cardiolipin synthase (CMP-forming): BOQ54_13715, BOQ54_10505.
  Phosphatidylglycerol => Cardiolipin. 2 Phosphatidylglycerol <=> Cardiolipin + Glycerol (R07390, EC 2.7.8.-). Catalysed by cardiolipin synthase A/B: BOQ54_08220.

## Other genes on the map
  BOQ54_14085: alpha/beta hydrolase [K01048; EC 3.1.1.5]

## Modules complete in this genome
  Phosphatidylcholine (PC) biosynthesis, PE => PC (M00091)
  Phosphatidylethanolamine (PE) biosynthesis, PA => PS => PE (M00093)
